TRNA-queuosine biosynthesis in Enterococcus canintestini

Class: tRNA modification. Proteins placed by automatic annotation (unreviewed entries).

Member: tRNA-guanosine(34) preQ1 transglycosylase (EC 2.4.2.29). Genes: tgt (AKL21_07265, A0A267HRS1)
  7-aminomethyl-7-carbaguanine + guanosine(34) in tRNA = 7-aminomethyl-7-carbaguanosine(34) in tRNA + guanine [RHEA:24104]
Member: S-adenosylmethionine:tRNA ribosyltransferase-isomerase (EC 2.4.99.17). Genes: queA (AKL21_07250, A0A267HRT8)
  7-aminomethyl-7-carbaguanosine(34) in tRNA + S-adenosyl-L-methionine = epoxyqueuosine(34) in tRNA + adenine + L-methionine + 2 H(+) [RHEA:32155]
Member: epoxyqueuosine reductase (EC 1.17.99.6). Genes: queH (AKL21_04490, A0A1L8R5R9)
  epoxyqueuosine(34) in tRNA + AH2 = queuosine(34) in tRNA + A + H2O [RHEA:32159]
